Urea degradation in Geodermatophilus dictyosporus

Class: Nitrogen metabolism. Proteins placed by automatic annotation (unreviewed entries).

Sub-pathway: CO(2) and NH(3) from urea (urease route)
Step 1 of 1: urease (EC 3.5.1.5). Genes: ureA (SAMN05660464_2015, A0A1I5MHJ0), ureC (SAMN05660464_2017, A0A1I5MHN8)
  urea + 2 H2O + H(+) = hydrogencarbonate + 2 NH4(+) [RHEA:20557]
